One subsystem of Haecon_GEMv0.1 (haecon-GEM), a genome-scale metabolic model of Haemonchus contortus: 57 reactions and 23 genes.

- AKG + ornithine <=> glutamate + L-glutamate 5-semialdehyde in the mitochondria. L-Ornithine:2-oxo-acid aminotransferase (EC 2.6.1.13), encoded by V3C99_002532. PMID 11465067, 3816496, 6819292.
- glutamate + 2 H+ + NADH <=> H2O + L-glutamate 5-semialdehyde + NAD+ in the mitochondria. L-glutamate gamma-semialdehyde:NAD+ oxidoreductase (EC 1.5.1.12), encoded by V3C99_012772. PMID 1286669, 2211729.
- 1-pyrroline-5-carboxylate + H+ + H2O <=> L-glutamate 5-semialdehyde in the mitochondria. MAR03820 (EC 1.5.1.12), encoded by V3C99_012772. PMID 1286669, 2211729, 8621661.
- ATP + glutamate => ADP + glutamyl-5-phosphate in the mitochondria. ATP:L-glutamate 5-phosphotransferase (EC 2.7.2.11), encoded by V3C99_017838. PMID 10736367, 8761662.
- glutamyl-5-phosphate + H+ + NADPH => L-glutamate 5-semialdehyde + NADP+ + Pi in the mitochondria. L-glutamate-5-semialdehyde:NADP+ 5-oxidoreductase (phosphorylating) (EC 1.2.1.41), encoded by V3C99_017838. PMID 10736367, 8761662.
- 1-pyrroline-5-carboxylate + H+ + H2O <=> L-glutamate 5-semialdehyde in the cytosol. MAR03819 (EC 1.5.1.12), encoded by V3C99_012772.
- arginine + H2O => citrulline + H+ + NH3 in the cytosol. L-Arginine iminohydrolase (EC 3.5.3.6), no gene assigned.
- 1-pyrroline-5-carboxylate + 2 H+ + NADPH => NADP+ + proline in the cytosol. L-Proline:NADP+ 5-oxidoreductase (EC 1.5.1.2), encoded by V3C99_005133. PMID 12514185, 2722838, 3768405, 6250440.
- AKG + O2 + proline => CO2 + succinate + trans-4-hydroxy-L-proline in the cytosol. L-Proline,2-oxoglutarate:oxygen oxidoreductase (4-hydroxylating) (EC 1.14.11.2), encoded by V3C99_008255.
- NAD+ + trans-4-hydroxy-L-proline => 2 H+ + L-1-pyrroline-3-hydroxy-5-carboxylate + NADH in the cytosol. trans-4-Hydroxy-L-proline:NAD+ 5-oxidoreductase (EC 1.5.1.2), encoded by V3C99_005133. PMID 12514185, 3768405, 6250440, 675382.
- NADP+ + trans-4-hydroxy-L-proline => 2 H+ + L-1-pyrroline-3-hydroxy-5-carboxylate + NADPH in the cytosol. trans-4-Hydroxy-L-proline:NADP+ 5-oxidoreductase (EC 1.5.1.2), encoded by V3C99_005133. PMID 12514185, 3768405, 6250440, 675382.
- 1-pyrroline-5-carboxylate + 2 H+ + NADH => NAD+ + proline in the cytosol. L-Proline:NAD+ 5-oxidoreductase (EC 1.5.1.2), encoded by V3C99_005133. PMID 12376638, 12514185, 16730026, 3768405, 6250440, 9003320.
- H+ + SAM => CO2 + S-adenosylmethioninamine in the cytosol. S-adenosyl-L-methionine carboxy-lyase [S-adenosyl 3-(methylsulfanyl)propylamine-forming] (EC 4.1.1.50), encoded by V3C99_004351. PMID 1764068.
- putrescine + S-adenosylmethioninamine => 5-methylthioadenosine + H+ + spermidine in the cytosol. S-adenosylmethioninamine:putrescine 3-aminopropyltransferase (EC 2.5.1.16), encoded by V3C99_010760. PMID 2730590, 3109311.
- 5-methylthioadenosine + Pi => adenine + methylthioribose-1p in the cytosol. S-methyl-5'-thioadenosine:phosphate S-methyl-5-thio-alpha-D-ribosyl-transferase (EC 2.4.2.28), encoded by V3C99_012522. PMID 1903946, 415762, 5378381, 7732755.
- S-adenosylmethioninamine + spermidine => 5-methylthioadenosine + H+ + spermine in the cytosol. S-adenosylmethioninamine:spermidine 3-aminopropyltransferase (EC 2.5.1.16, 2.5.1.22), encoded by V3C99_010760. PMID 2730590, 3109311.
- CoA + H+ + N1-acetylspermine <=> acetyl-CoA + spermine in the cytosol. MAR06929 (EC 2.3.1.57), encoded by V3C99_002838. PMID 10978316.
- CoA + H+ + N1-acetylspermidine <=> acetyl-CoA + spermidine in the cytosol. MAR06938 (EC 2.3.1.57), encoded by V3C99_002838. PMID 10978316.
- CoA + H+ + N8-acetylspermidine <=> acetyl-CoA + spermidine in the cytosol. MAR06940, no gene assigned.
- CoA + H+ + N1,N12-diacetylspermine <=> acetyl-CoA + N1-acetylspermine in the cytosol. MAR06956, no gene assigned.
- CoA + H+ + N1,N8-diacetylspermidine <=> acetyl-CoA + N1-acetylspermidine in the cytosol. MAR06960, no gene assigned.
- acetyl-CoA + putrescine => CoA + H+ + N-acetylputrescine in the cytosol. acetyl-CoA:putrescine N-acetyltransferase (EC 2.3.1.57), encoded by V3C99_002838.
- H2O + N-acetylputrescine + O2 => H+ + H2O2 + N4-acetylaminobutanal + NH3 in the cytosol. N-Acetylputrescine:oxygen oxidoreductase(deaminating)(flavin-containing) (EC 1.4.3.4), encoded by V3C99_013828.
- H2O + N4-acetylaminobutanal + NAD+ => 4-acetamidobutanoate + 2 H+ + NADH in the cytosol. N4-Acetylaminobutanal:NAD+ oxidoreductase (EC 1.2.1.3), encoded by V3C99_001141 or V3C99_001712 or V3C99_013685 or V3C99_016653.
- dehydrospermidine + H+ + NADH <=> NAD+ + spermidine in the cytosol. spermidine:NAD+ oxidoreductase (EC 2.5.1.46), encoded by V3C99_011666. PMID 9188485.
- 1,3-diaminopropane + deoxyhypusine <=> lysine + spermidine in the cytosol. MAR06967 (EC 2.5.1.46), encoded by V3C99_011666. PMID 9188485.
- CoA + H+ + N1-acetylspermidine <=> acetyl-CoA + spermidine in the peroxisome. MAR06939 (EC 2.3.1.57), encoded by V3C99_002838. PMID 10978316.
- CoA + H+ + N1-acetylspermine <=> acetyl-CoA + spermine in the peroxisome. MAR06930 (EC 2.3.1.57), encoded by V3C99_002838. PMID 10978316.
- CoA + H+ + N1,N12-diacetylspermine <=> acetyl-CoA + N1-acetylspermine in the peroxisome. MAR06957, no gene assigned.
- H2O + NAD+ + spermidine monoaldehyde 1 => 2 H+ + NADH + putreanine in the cytosol. MAR06953 (EC 1.2.1.-), encoded by V3C99_017662 or V3C99_018964. PMID 7040832, 10047787.
- H2O + NAD+ + spermidine monoaldehyde 2 => 2 H+ + isoputreanine + NADH in the cytosol. MAR06954 (EC 1.2.1.-), encoded by V3C99_017662 or V3C99_018964. PMID 7040832, 10047787.
- 1-pyrroline + H2O <=> 4-aminobutanal in the mitochondria. MAR06955 (EC 2.6.1.82), no gene assigned. PMID 7040832, 10047787.
- 4-aminobutanal + H2O + NADP+ => 4-aminobutyrate + 2 H+ + NADPH in the mitochondria. 4-Aminobutyraldehyde:NAD+ oxidoreductase (EC 1.2.1.3), encoded by V3C99_001141 or V3C99_001712 or V3C99_013685 or V3C99_016653. PMID 10467734, 11790142, 4817964, 8155713, 8645224, 8786138.
- 1,3-diaminopropane + 1-pyrroline <=> dehydrospermidine in the cytosol. MAR06966 (EC 2.5.1.46), encoded by V3C99_011666. PMID 9188485.
- 2 H+ + NADH + spermic acid 1 <=> H2O + NAD+ + spermine monoaldehyde in the cytosol. MAR06973 (EC 1.2.1.-), encoded by V3C99_017662 or V3C99_018964. PMID 10047787, 7040832.
- H2O + N-acetylornithine <=> acetate + ornithine in the cytosol. N2-Acetyl-L-ornithine amidohydrolase (EC 3.5.1.14), encoded by V3C99_001866.
- ADP + creatine-phosphate + H+ <=> ATP + creatine in the mitochondria. MAR08427 (EC 2.7.3.2), encoded by V3C99_004358.
- creatine-phosphate => creatinine + Pi in the cytosol. MAR08431, no gene assigned.
- D-proline + O2 => 1-pyrroline-2-carboxylate + H+ + H2O2 in the cytosol. D-Proline:oxygen oxidoreductase (EC 1.4.3.3), encoded by V3C99_006169.
- 2,3-diketo-5-methylthiopentyl-1-phosphate + H2O + O2 => 4-methylthio-2-oxobutanoic acid + formate + 2 H+ + Pi in the cytosol. 2, 3-Diketo-5-Methylthio-1-Phosphopentane Degradation Reaction, no gene assigned. PMID 2543672.
- 4-methylthio-2-oxobutanoic acid + glutamine + 2 H+ => glutamate + methionine in the cytosol. MAR08607, no gene assigned.
- FAD + D-proline => FADH2 + H+ + 1-pyrroline-2-carboxylate in the peroxisome. D-Proline Oxidase, Perixosomal (EC 1.4.3.3), encoded by V3C99_006169. PMID 16141519.
- H2O + NAD+ + N4-acetylaminobutanal => 2 H+ + NADH + 4-acetamidobutanoate in the mitochondria. N4-Acetylaminobutanal:NAD+ Oxidoreductase, Mitochondrial (EC 1.5.1.12), encoded by V3C99_012772 or V3C99_013685.
- O2 + AKG + proline => CO2 + succinate + trans-4-hydroxy-L-proline in the endoplasmic reticulum. L-Proline, 2-Oxoglutarate:Oxygen Oxidoreductase (4-Hydroxylating), Endoplasmatic Reticulum (EC 1.14.11.2), encoded by V3C99_008255. PMID 12714038, 2543975, 3034602.
- AKG + L-erythro-4-hydroxyglutamate => glutamate + 4-hydroxy-2-oxoglutarate in the cytosol. L-Erythro-4-Hydroxyglutamate:2-Oxoglutarate Aminotransferase (EC 2.6.1.1), encoded by V3C99_016521. PMID 13948827.
- 1-pyrroline-5-carboxylate + 2 H+ + NADH => NAD+ + proline in the mitochondria. L-Proline:NAD+ 5-oxidoreductase (EC 1.5.1.2), encoded by V3C99_005133.
- AKG + O2 + proline => CO2 + succinate + trans-4-hydroxy-L-proline in the mitochondria. L-Proline,2-oxoglutarate:oxygen oxidoreductase (4-hydroxylating) (EC 1.14.11.2), encoded by V3C99_008255.
- NAD+ + trans-4-hydroxy-L-proline => 2 H+ + L-1-pyrroline-3-hydroxy-5-carboxylate + NADH in the mitochondria. trans-4-Hydroxy-L-proline:NAD+ 5-oxidoreductase (EC 1.5.1.2), encoded by V3C99_005133. PMID 12514185, 3768405, 6250440, 675382.
- 2 H2O + L-1-pyrroline-3-hydroxy-5-carboxylate + NAD+ => H+ + L-erythro-4-hydroxyglutamate + NADH in the mitochondria. L-1-pyrroline-3-hydroxy-5-carboxylate:NAD+ oxidoreductase (EC 1.5.1.12), encoded by V3C99_012772. PMID 1286669, 15535970, 2211729.
- AKG + L-erythro-4-hydroxyglutamate => 4-hydroxy-2-oxoglutarate + glutamate in the mitochondria. L-erythro-4-hydroxyglutamate:2-oxoglutarate aminotransferase (EC 2.6.1.1, 2.6.1.23), encoded by V3C99_004410 or V3C99_016521.
- 2 H+ + L-erythro-4-hydroxyglutamate + NADH <=> H2O + L-4-hydroxyglutamate semialdehyde + NAD+ in the mitochondria. L-erythro-4-Hydroxyglutamate:NAD+ oxidoreductase (EC 1.5.1.12), encoded by V3C99_012772.
- H+ + H2O + L-1-pyrroline-3-hydroxy-5-carboxylate <=> L-4-hydroxyglutamate semialdehyde in the mitochondria. MAR08096 (EC 1.5.1.12), encoded by V3C99_012772.
- L-erythro-4-hydroxyglutamate + OAA => 4-hydroxy-2-oxoglutarate + aspartate in the mitochondria. D-aspartate:2-oxoglutarate aminotransferase (EC 2.6.1.21), encoded by V3C99_004410.
- 2 H2O + L-1-pyrroline-3-hydroxy-5-carboxylate + NADP+ => H+ + L-erythro-4-hydroxyglutamate + NADPH in the mitochondria. L-1-pyrroline-3-hydroxy-5-carboxylate:NADP+ oxidoreductase (EC 1.5.1.12), encoded by V3C99_012772. PMID 1286669, 2211729.
- NADP+ + trans-4-hydroxy-L-proline => 2 H+ + L-1-pyrroline-3-hydroxy-5-carboxylate + NADPH in the mitochondria. trans-4-Hydroxy-L-proline:NADP+ 5-oxidoreductase (EC 1.5.1.2), encoded by V3C99_005133. PMID 12514185, 3768405, 6250440, 675382.
- FAD + proline => 1-pyrroline-5-carboxylate + FADH2 + H+ in the mitochondria. L-proline:(acceptor) oxidoreductase (EC 1.5.99.8), encoded by V3C99_009268. PMID 18506409.
- 1-pyrroline-5-carboxylate + 2 H+ + NADPH => NADP+ + proline in the mitochondria. L-Proline:NADP+ 5-oxidoreductase (EC 1.5.1.2), encoded by V3C99_005133.

Subsystem: Arginine and proline metabolism